Gluconeogenesis in Candidatus Mancarchaeum acidiphilum Mia14

Genome GCF_002214165.1 (Other_Archaea); 1 of 6 orthologous groups present.

- PpsA, Phosphoenolpyruvate synthase/pyruvate phosphate dikinase (COG0574; EC 2.7.9.1;EC 2.7.9.2): Mia14_RS02150 (WP_088819946.1, 698 aa), Mia14_RS02280 (WP_198539395.1, 635 aa), Mia14_RS02285 (WP_088819990.1, 159 aa)
Not found in this genome: PckA (COG1866), PckG (COG1274), Fbp (COG0158), FbpC (COG3855), SuhB (COG0483)
